Organism: Mus musculus (translated from human by orthology)
Evidence: text mining, prediction, high-throughput screens or automatic expansion of pathway diagrams; not curated as such by hand

Text-mined or predicted regulation:
Hif1a (Hypoxia-inducible factor 1-alpha) regulates transcription of [this gene product] [HTRIdb, PAZAR, DoRothEA confidence D; PMID 19828020]
Transcription factors without a cited paper, each regulates transcription of [this gene product]: Cebpa, Egr1, Esr1, Ets1, Gata2, Gata3, Stat1 [PAZAR, DoRothEA confidence D]; Ctcf, E2f1, Tp53 [ARACNe-GTEx, PAZAR, DoRothEA confidence D]; Tfap2c [HOCOMOCO, PAZAR, DoRothEA confidence C]

Target: Smc2
Identifier: Q8CG48
Protein name: Structural maintenance of chromosomes protein 2